Organism: Mus musculus (translated from human by orthology)

Regulation collected from pathway and interaction resources:
1. Tyk2 acts on [this gene product] [HINT, HPRD, InnateDB, PhosphoPoint; PMID 11309383, 14500680]
2. Rgs4 inhibits [this gene product] [HPRD, Wang; PMID 11297424]
3. Signalling regulators without a cited paper, each activates [this gene product]: Il5 [Wang]; Pex2 [Cui2007, Wang]
4. Foxp3 (Forkhead box protein P3) regulates transcription of [this gene product] [HTRIdb; PMID 20554955]
5. Nfkb1 (Nuclear factor NF-kappa-B p105 subunit) induces transcription of [this gene product] [RegNetwork, TRED, TRRUST, DoRothEA confidence A; PMID 11502209]
6. Nr1i2 (Nuclear receptor subfamily 1 group I member 2) induces transcription of [this gene product] [TRRUST, DoRothEA confidence D; PMID 19703903]
7. Ppara (Peroxisome proliferator-activated receptor alpha) represses transcription of [this gene product] [ExTRI, GEREDB, NTNU.Curated; PMID 11171098]
8. Rela (Transcription factor p65) induces transcription of [this gene product] [TRRUST, DoRothEA confidence D; PMID 11502209]
9. Binding partners, no direction known: Arrb1 [BioGRID, InnateDB, Lit-BM-17; PMID 11729201, 16709866]

Target: Ptafr
Identifier: Q62035
Protein name: Platelet-activating factor receptor